# Valine, leucine and isoleucine biosynthesis - Thioflavicoccus mobilis
KEGG pathway tmb00290
Organism: Thioflavicoccus mobilis (Prokaryotes > Bacteria > other Gammaproteobacteria > Thioflavicoccus)
The steps and any description are KEGG's general ones. This genome's genes are matched to them by orthology.
Class: Metabolism > Amino acid metabolism

Valine/isoleucine biosynthesis, pyruvate => valine / 2-oxobutanoate => isoleucine (module M00019, complete in this genome)
1) Pyruvate => (S)-2-Acetolactate. (S)-2-Acetolactate + CO2 <=> 2 Pyruvate (R00226, EC 2.2.1.6). Catalysed by acetolactate synthase I/II/III large subunit: Thimo_0382, Thimo_3614; acetolactate synthase I/III small subunit: Thimo_0383.
2) (S)-2-Acetolactate <=> 3-Hydroxy-3-methyl-2-oxobutanoic acid (R05071, EC 1.1.1.86). Catalysed by ketol-acid reductoisomerase: Thimo_0384.
3) 3-Hydroxy-3-methyl-2-oxobutanoic acid <=> (R)-2,3-Dihydroxy-3-methylbutanoate. (R)-2,3-Dihydroxy-3-methylbutanoate + NADP+ <=> 3-Hydroxy-3-methyl-2-oxobutanoic acid + NADPH + H+ (R04440, EC 1.1.1.86). Catalysed by ketol-acid reductoisomerase: Thimo_0384.
Alternative to steps 2-3: (S)-2-Acetolactate => (R)-2,3-Dihydroxy-3-methylbutanoate. (R)-2,3-Dihydroxy-3-methylbutanoate + NADP+ <=> (S)-2-Acetolactate + NADPH + H+ (R04439, EC 1.1.1.86). Catalysed by ketol-acid reductoisomerase: Thimo_0384.
4) (R)-2,3-Dihydroxy-3-methylbutanoate => 3-Methyl-2-oxobutanoic acid. (R)-2,3-Dihydroxy-3-methylbutanoate <=> 3-Methyl-2-oxobutanoic acid + H2O (R04441, EC 4.2.1.9). Catalysed by dihydroxy-acid dehydratase: Thimo_2371.
5) 3-Methyl-2-oxobutanoic acid => L-Valine. L-Valine + 2-Oxoglutarate <=> 3-Methyl-2-oxobutanoic acid + L-Glutamate (R01214, EC 2.6.1.42). Catalysed by branched-chain amino acid aminotransferase: Thimo_1703.
6) New starting compound: 2-Oxobutanoate => (S)-2-Aceto-2-hydroxybutanoate. Pyruvate + 2-Oxobutanoate <=> (S)-2-Aceto-2-hydroxybutanoate + CO2 (R08648, EC 2.2.1.6). Catalysed by acetolactate synthase I/II/III large subunit: Thimo_0382, Thimo_3614; acetolactate synthase I/III small subunit: Thimo_0383.
7) (S)-2-Aceto-2-hydroxybutanoate <=> (R)-3-Hydroxy-3-methyl-2-oxopentanoate (R05069, EC 1.1.1.86). Catalysed by ketol-acid reductoisomerase: Thimo_0384.
8) (R)-3-Hydroxy-3-methyl-2-oxopentanoate <=> (R)-2,3-Dihydroxy-3-methylpentanoate. (R)-2,3-Dihydroxy-3-methylpentanoate + NADP+ <=> (R)-3-Hydroxy-3-methyl-2-oxopentanoate + NADPH + H+ (R05068, EC 1.1.1.86). Catalysed by ketol-acid reductoisomerase: Thimo_0384.
9) (R)-2,3-Dihydroxy-3-methylpentanoate => (S)-3-Methyl-2-oxopentanoic acid. (R)-2,3-Dihydroxy-3-methylpentanoate <=> (S)-3-Methyl-2-oxopentanoic acid + H2O (R05070, EC 4.2.1.9). Catalysed by dihydroxy-acid dehydratase: Thimo_2371.
10) (S)-3-Methyl-2-oxopentanoic acid => L-Isoleucine. L-Isoleucine + 2-Oxoglutarate <=> (S)-3-Methyl-2-oxopentanoic acid + L-Glutamate (R02199, EC 2.6.1.42). Catalysed by branched-chain amino acid aminotransferase: Thimo_1703.

Isoleucine biosynthesis, pyruvate => 2-oxobutanoate (module M00535, complete in this genome)
1) Pyruvate => (R)-2-Methylmalate. Acetyl-CoA + Pyruvate + H2O <=> (R)-2-Methylmalate + CoA (R07399, EC 2.3.3.21). Catalysed by (R)-citramalate synthase: Thimo_1297.
2) (R)-2-Methylmalate => 2-Methylmaleate. (R)-2-Methylmalate <=> 2-Methylmaleate + H2O (R03896, EC 4.2.1.35). Catalysed by 3-isopropylmalate/(R)-2-methylmalate dehydratase large subunit: Thimo_2656; 3-isopropylmalate/(R)-2-methylmalate dehydratase small subunit: Thimo_2655.
3) 2-Methylmaleate => D-erythro-3-Methylmalate. 2-Methylmaleate + H2O <=> D-erythro-3-Methylmalate (R03898, EC 4.2.1.35). Catalysed by 3-isopropylmalate/(R)-2-methylmalate dehydratase large subunit: Thimo_2656; 3-isopropylmalate/(R)-2-methylmalate dehydratase small subunit: Thimo_2655.
4) D-erythro-3-Methylmalate => 2-Oxobutanoate. 2-Oxobutanoate + CO2 + NADH + H+ <=> D-erythro-3-Methylmalate + NAD+ (R00994, EC 1.1.1.85). Catalysed by 3-isopropylmalate dehydrogenase: Thimo_2654.

Leucine biosynthesis, 2-oxoisovalerate => 2-oxoisocaproate (module M00432, complete in this genome)
1) 3-Methyl-2-oxobutanoic acid + Acetyl-CoA => alpha-Isopropylmalate. alpha-Isopropylmalate + CoA <=> Acetyl-CoA + 3-Methyl-2-oxobutanoic acid + H2O (R01213, EC 2.3.3.13). Catalysed by 2-isopropylmalate synthase: Thimo_3363, Thimo_0710.
2) alpha-Isopropylmalate <=> (2R,3S)-3-Isopropylmalate. alpha-Isopropylmalate <=> 2-Isopropylmaleate + H2O (R03968, EC 4.2.1.33). Catalysed by 3-isopropylmalate/(R)-2-methylmalate dehydratase large subunit: Thimo_2656; 3-isopropylmalate/(R)-2-methylmalate dehydratase small subunit: Thimo_2655. Then: (2R,3S)-3-Isopropylmalate <=> 2-Isopropylmaleate + H2O (R04001, EC 4.2.1.33). Catalysed by 3-isopropylmalate/(R)-2-methylmalate dehydratase large subunit: Thimo_2656; 3-isopropylmalate/(R)-2-methylmalate dehydratase small subunit: Thimo_2655.
3) (2R,3S)-3-Isopropylmalate => 4-Methyl-2-oxopentanoate. (2R,3S)-3-Isopropylmalate + NAD+ <=> (2S)-2-Isopropyl-3-oxosuccinate + NADH + H+ (R04426, EC 1.1.1.85). Catalysed by 3-isopropylmalate dehydrogenase: Thimo_2654. Then: 4-Methyl-2-oxopentanoate + CO2 <=> (2S)-2-Isopropyl-3-oxosuccinate (R01652). Non-enzymatic.

Further reactions
L-Threonine => 2-Oxobutanoate. L-Threonine <=> 2-Oxobutanoate + Ammonia (R00996, EC 4.3.1.19). Catalysed by threonine dehydratase: Thimo_1188.
L-Leucine <=> 4-Methyl-2-oxopentanoate. L-Leucine + 2-Oxoglutarate <=> 4-Methyl-2-oxopentanoate + L-Glutamate (R01090, EC 2.6.1.42). Catalysed by branched-chain amino acid aminotransferase: Thimo_1703.

Modules complete in this genome
Valine/isoleucine biosynthesis, pyruvate => valine / 2-oxobutanoate => isoleucine (M00019)
Isoleucine biosynthesis, pyruvate => 2-oxobutanoate (M00535)
Isoleucine biosynthesis, threonine => 2-oxobutanoate => isoleucine (M00570)
Leucine biosynthesis, 2-oxoisovalerate => 2-oxoisocaproate (M00432)
